# 4930563E22Rik
Organism: Mus musculus (translated from human by orthology)
Evidence: text mining, prediction, high-throughput screens or automatic expansion of pathway diagrams; not curated as such by hand
Identifier: Q8BGJ3
Protein name: Uncharacterized protein C17orf100 homolog

Text-mined or predicted regulation:
- Hif1a (Hypoxia-inducible factor 1-alpha) regulates transcription of 4930563E22Rik [HTRIdb, PAZAR, DoRothEA confidence D; PMID 19828020]
- Transcription factors without a cited paper, each regulates transcription of 4930563E22Rik: Ctcf, Ets1, Hnf4a, Tfap2c [PAZAR, DoRothEA confidence D]